Pathway: Vitamin B6 metabolism - Saliniradius amylolyticus
KEGG pathway salh00750
Organism: Saliniradius amylolyticus (Prokaryotes > Bacteria > other Gammaproteobacteria > Saliniradius)
Genes are placed on KEGG's reference pathway by orthology. The organism may not use every step.
Class: Metabolism > Metabolism of cofactors and vitamins

[Pyridoxal phosphate biosynthesis, erythrose-4P => pyridoxal-P (module M00124, complete in this genome)]
1) D-Erythrose 4-phosphate <=> 4-Phospho-D-erythronate. D-Erythrose 4-phosphate + NAD+ + H2O <=> 4-Phospho-D-erythronate + NADH + H+ (R01825, EC 1.2.1.72). Catalysed by D-erythrose 4-phosphate dehydrogenase: HMF8227_00622.
2) 4-Phospho-D-erythronate <=> 2-Oxo-3-hydroxy-4-phosphobutanoate. 4-Phospho-D-erythronate + NAD+ <=> 2-Oxo-3-hydroxy-4-phosphobutanoate + NADH + H+ (R04210, EC 1.1.1.290). Catalysed by erythronate-4-phosphate dehydrogenase: pdxB (HMF8227_01955).
3) 2-Oxo-3-hydroxy-4-phosphobutanoate <=> O-Phospho-4-hydroxy-L-threonine. O-Phospho-4-hydroxy-L-threonine + 2-Oxoglutarate <=> 2-Oxo-3-hydroxy-4-phosphobutanoate + L-Glutamate (R05085, EC 2.6.1.52). Catalysed by phosphoserine aminotransferase: serC (HMF8227_01567).
4) O-Phospho-4-hydroxy-L-threonine => 2-Amino-3-oxo-4-phosphonooxybutyrate. O-Phospho-4-hydroxy-L-threonine + NAD+ <=> 2-Amino-3-oxo-4-phosphonooxybutyrate + NADH + H+ (R05681, EC 1.1.1.262). Catalysed by 4-hydroxythreonine-4-phosphate dehydrogenase: pdxA (HMF8227_00448).
5) 2-Amino-3-oxo-4-phosphonooxybutyrate => 3-Amino-2-oxopropyl phosphate. 2-Amino-3-oxo-4-phosphonooxybutyrate <=> 3-Amino-2-oxopropyl phosphate + CO2 (R07406, EC 1.1.1.262). Catalysed by 4-hydroxythreonine-4-phosphate dehydrogenase: pdxA.
6) 3-Amino-2-oxopropyl phosphate => Pyridoxine phosphate. 3-Amino-2-oxopropyl phosphate + 1-Deoxy-D-xylulose 5-phosphate <=> Pyridoxine phosphate + Orthophosphate + 2 H2O (R05838, EC 2.6.99.2). Catalysed by pyridoxine 5-phosphate synthase: pdxJ (HMF8227_00519).
7) Pyridoxine phosphate => Pyridoxal phosphate. Pyridoxine phosphate + Oxygen <=> Hydrogen peroxide + Pyridoxal phosphate (R00278, EC 1.4.3.5). Catalysed by pyridoxamine 5'-phosphate oxidase: pdxH (HMF8227_00909).

[Further reactions]
* O-Phospho-4-hydroxy-L-threonine => 4-Hydroxy-L-threonine. O-Phospho-4-hydroxy-L-threonine + H2O <=> 4-Hydroxy-L-threonine + Orthophosphate (R05086, EC 4.2.3.1). Catalysed by threonine synthase: thrC (HMF8227_02434).
* Pyridoxine <=> Pyridoxal. Pyridoxine + Oxygen <=> Pyridoxal + Hydrogen peroxide (R01711, EC 1.4.3.5). Catalysed by pyridoxamine 5'-phosphate oxidase: pdxH.
* Pyridoxamine phosphate => Pyridoxal phosphate. Pyridoxamine phosphate + H2O + Oxygen <=> Pyridoxal phosphate + Ammonia + Hydrogen peroxide (R00277, EC 1.4.3.5). Catalysed by pyridoxamine 5'-phosphate oxidase: pdxH.
* Pyridoxamine <=> Pyridoxal. Pyridoxamine + H2O + Oxygen <=> Pyridoxal + Ammonia + Hydrogen peroxide (R01710, EC 1.4.3.5). Catalysed by pyridoxamine 5'-phosphate oxidase: pdxH.

[Modules complete in this genome]
* Pyridoxal phosphate biosynthesis, erythrose-4P => pyridoxal-P (M00124)
